A KEGG organism pathway
Organism: Shewanella avicenniae (Prokaryotes > Bacteria > other Gammaproteobacteria > Shewanella)
Derived from the reference map by orthology, which does not show that the pathway is active here.
Only part of this genome's gene assignments is listed here.

## Reactions
L-Glutamate => L-Glutamyl 5-phosphate. ATP + L-Glutamate <=> ADP + L-Glutamyl 5-phosphate (R00239, EC 2.7.2.11). Catalysed by glutamate 5-kinase: proB (JYB87_04845), proB (JYB87_16735).

Name of this pathway: Carbapenem biosynthesis - Shewanella avicenniae
KEGG pathway savi00332
Class: Metabolism > Biosynthesis of other secondary metabolites
